A KEGG organism pathway
Organism: Stieleria magnilauensis (Prokaryotes > Bacteria > Planctomycetota > Stieleria)
Projected from a reference pathway through KEGG orthologs, so not all of it need apply to this organism.
Only part of this genome's gene assignments is listed here.

[Reaction sequence 1 (genes listed for only part of it)]
Step 1: Pyruvate => (R)-2-Methylmalate. Reaction R07399.
Step 2: (R)-2-Methylmalate <=> 2-Methylmaleate. (R)-2-Methylmalate <=> 2-Methylmaleate + H2O (R03896, EC 4.2.1.35). Catalysed by 3-isopropylmalate/(R)-2-methylmalate dehydratase large subunit: leuC (TBK1r_07290); 3-isopropylmalate/(R)-2-methylmalate dehydratase small subunit: leuD1 (TBK1r_07300).
Step 3: 2-Methylmaleate <=> D-erythro-3-Methylmalate. 2-Methylmaleate + H2O <=> D-erythro-3-Methylmalate (R03898, EC 4.2.1.35). Catalysed by 3-isopropylmalate/(R)-2-methylmalate dehydratase large subunit: leuC; 3-isopropylmalate/(R)-2-methylmalate dehydratase small subunit: leuD1.
Step 4: D-erythro-3-Methylmalate <=> 2-Oxobutanoate. 2-Oxobutanoate + CO2 + NADH + H+ <=> D-erythro-3-Methylmalate + NAD+ (R00994, EC 1.1.1.85). Catalysed by 3-isopropylmalate dehydrogenase: dmlA (TBK1r_14140), leuB (TBK1r_19030).

[Further reactions]
  Pyruvate => (S)-2-Acetolactate. (S)-2-Acetolactate + CO2 <=> 2 Pyruvate (R00226, EC 2.2.1.6). Catalysed by acetolactate synthase I/II/III large subunit: ilvG (TBK1r_40640); acetolactate synthase I/III small subunit: ilvH (TBK1r_66050).
  Itaconate <=> Itaconyl-CoA. ATP + Itaconate + CoA <=> ADP + Orthophosphate + Itaconyl-CoA (R02404, EC 6.2.1.5). Catalysed by succinyl-CoA synthetase alpha subunit: sucD_2 (TBK1r_55600); succinyl-CoA synthetase beta subunit: sucC (TBK1r_55590).

This pathway is C5-Branched dibasic acid metabolism - Stieleria magnilauensis.
KEGG pathway smae00660
Class: Metabolism > Carbohydrate metabolism
